One subsystem of EMBL GEMs Virgibacillus proomii V P, a genome-scale metabolic model of Virgibacillus proomii V P: 9 reactions and 14 genes.
The model file names no subsystems; reactions are grouped by the subsystem or pathway that their identifiers have in BiGG, VMH, KEGG or MetaCyc, so a group may be only a fragment of its pathway.

- Fumarate + H2O <-> L-Malate in the cytosol. Fumarase (EC 4.2.1.2), encoded by WP_077317877.1.
- L-Malate + NAD+ <-> H+ + NADH + Oxaloacetate in the cytosol. Malate dehydrogenase (EC 1.1.1.37), encoded by WP_077321337.1.
- Acetyl-CoA + H2O + Oxaloacetate -> Citrate + CoA + H+ in the cytosol. Citrate synthase (EC 2.3.3.3), encoded by WP_077321339.1.
- Citrate <-> Isocitrate in the cytosol. Aconitase (EC 4.2.1.3), encoded by WP_077320520.1.
- Isocitrate + NADP+ <-> 2-Oxoglutarate + CO2 + NADPH in the cytosol. Isocitrate dehydrogenase (NADP) (EC 1.1.1.42), encoded by WP_077321338.1.
- 2-Oxoglutarate + CoA + NAD+ -> CO2 + NADH + Succinyl-CoA in the cytosol. 2-Oxogluterate dehydrogenase (EC 2.3.1.61), encoded by WP_077317907.1 and WP_077317908.1 and WP_077320286.1.
- ATP + CoA + Succinate <-> ADP + Phosphate + Succinyl-CoA in the cytosol. Succinyl-CoA synthetase (ADP-forming) (EC 6.2.1.5), encoded by WP_077320401.1 and WP_077320402.1.
- 2-Oxoglutarate + H+ -> CO2 + Succinic semialdehyde in the cytosol. 2 oxoglutarate decarboxylase (EC 4.1.1.71), encoded by WP_077317687.1.
- FADH2 + Fumarate -> FAD + Succinate in the cytosol. Succinate dehydrogenase (EC 1.3.5.1), encoded by WP_077321293.1 and WP_077321294.1 and WP_077321553.1.

Genes: WP_077320520.1, WP_077317907.1, WP_077317908.1, WP_077320286.1, WP_077321339.1, WP_077317877.1, WP_077321338.1, WP_077321337.1, WP_077317687.1, WP_077321293.1, WP_077321294.1, WP_077321553.1, WP_077320401.1, WP_077320402.1

Subsystem: Citric Acid Cycle